# RNA processing > organelle machinery > RNA modification > rRNA methylation

Organism: Carica papaya
Source: MapMan bin assignment (PLAZA 5.0)

RNA processing > organelle machinery > RNA modification > rRNA methylation > rRNA methyltransferase (CMAL) (1):
Cpa.g.sc117.17

Identifier: 16.11.3.2
Parent bin: RNA processing > organelle machinery > RNA modification
Child terms with annotated genes: RNA processing > organelle machinery > RNA modification > rRNA methylation > rRNA methyltransferase (CMAL) (1)
